Organism: Trochodendron aralioides
Source: MapMan bin assignment (PLAZA 5.0)

Genes assigned to this bin (2):
- TAR376G0078
- TAR628G1210

MapMan bin: Protein biosynthesis > ribosome biogenesis > large ribosomal subunit (LSU) > LSU processome > 60S ribosomal subunit cytoplasmic maturation > ribosome assembly factor (eIF6)
Identifier: 17.1.2.2.3.8
Parent bin: Protein biosynthesis > ribosome biogenesis > large ribosomal subunit (LSU) > LSU processome > 60S ribosomal subunit cytoplasmic maturation
